RNA polymerase in Roseiflexus RS-1

Genome GCF_000016665.1 (Chloroflexota); 5 of 16 orthologous groups present.

- RpoA, DNA-directed RNA polymerase, alpha subunit/40 kD subunit (COG0202): ROSERS_RS05980 (WP_011955918.1, 323 aa)
- RpoB, DNA-directed RNA polymerase, beta subunit/140 kD subunit (COG0085): ROSERS_RS06535 (WP_011956022.1, 1229 aa)
- RpoC, DNA-directed RNA polymerase, beta' subunit/160 kD subunit (COG0086): ROSERS_RS06530 (WP_011956021.1, 1504 aa)
- RpoD, DNA-directed RNA polymerase, sigma subunit (sigma70/sigma32) (COG0568): ROSERS_RS00985 (WP_049767448.1, 393 aa), ROSERS_RS11635 (WP_011956982.1, 398 aa), ROSERS_RS16020 (WP_011957821.1, 349 aa), ROSERS_RS16240 (WP_011957862.1, 345 aa), ROSERS_RS23720 (WP_232282727.1, 381 aa)
- RpoE, DNA-directed RNA polymerase specialized sigma subunit, sigma24 family (COG1595): ROSERS_RS00295 (WP_011954861.1, 215 aa), ROSERS_RS00445 (WP_011954891.1, 212 aa), ROSERS_RS01610 (WP_011955098.1, 197 aa), ROSERS_RS06375 (WP_232282779.1, 193 aa), ROSERS_RS06730 (WP_011956060.1, 198 aa), ROSERS_RS07620 (WP_011956218.1, 190 aa), ROSERS_RS09115 (WP_232282799.1, 200 aa), ROSERS_RS14370 (WP_011957506.1, 201 aa), ROSERS_RS14380 (WP_011957508.1, 200 aa), ROSERS_RS19650 (WP_011958505.1, 188 aa), ROSERS_RS22590 (WP_011959059.1, 201 aa), ROSERS_RS23275 (WP_011959198.1, 224 aa)
Not found in this genome: RpoE (COG3343), RpoEps (COG5503), RpoF (COG1460), RpoN (COG1508), RpoZ (COG1758), FliA (COG1191), RPB5 (COG2012), RPB7 (COG1095), RPB9 (COG1594), RPB11 (COG1761), RPC10 (COG1996)
